IMP biosynthesis via salvage pathway in Cryptosporidium parvum Iowa II

Class: Purine metabolism. Proteins placed by automatic annotation (unreviewed entries).

Other members. Genes: cgd4_1890 (Q5CR69)
